Isopentenyl diphosphate biosynthesis via mevalonate pathway in Trichoderma atroviride IMI 206040

Class: Isoprenoid biosynthesis. Proteins placed by automatic annotation (unreviewed entries).

Sub-pathway: isopentenyl diphosphate from (R)-mevalonate
Step 1 of 3: mevalonate kinase (EC 2.7.1.36). Genes: TRIATDRAFT_295691 (G9P980)
  (R)-mevalonate + ATP = (R)-5-phosphomevalonate + ADP + H(+) [RHEA:17065]
Step 2 of 3: phosphomevalonate kinase (EC 2.7.4.2). Genes: TRIATDRAFT_34690 (G9P0H8)
  (R)-5-phosphomevalonate + ATP = (R)-5-diphosphomevalonate + ADP [RHEA:16341]
Step 3 of 3: diphosphomevalonate decarboxylase (EC 4.1.1.33). Genes: TRIATDRAFT_81587 (G9NR02)
  (R)-5-diphosphomevalonate + ATP = isopentenyl diphosphate + ADP + CO2 + phosphate [RHEA:23732]

Not placed at a step:
Other members. Genes: TRIATDRAFT_92606 (G9NIE5), TRIATDRAFT_288146 (G9PBV9)
